One subsystem of Lelliottia_amnigena_S13_bc13_testmultiplegenomes (TheMEMOLab/SalmonMicrobialGenomeAtlas_SMGA), a genome-scale metabolic model of Lelliottia amnigena: 14 reactions and 12 genes.

reaction | equation | compartment | EC | gene rule | PMID
1-deoxy-D-xylulose 5-phosphate synthase | Glyceraldehyde 3-phosphate + proton + Pyruvate -> Carbon dioxide + 1-deoxy-D-xylulose 5-phosphate | cytosol | 2.2.1.7 | Lelliottia_amnigena_S13_bc13__testmultiplegenomes.RAST.CDS.2887 or Lelliottia_amnigena_S13_bc13__testmultiplegenomes.RAST.CDS.2888 | -
1-deoxy-D-xylulose reductoisomerase, reversible | 1-deoxy-D-xylulose 5-phosphate + proton + Nicotinamide adenine dinucleotide phosphate - reduced <-> 2-C-methyl-D-erythritol 4-phosphate + Nicotinamide adenine dinucleotide phosphate | cytosol | - | Lelliottia_amnigena_S13_bc13__testmultiplegenomes.RAST.CDS.3035 or Lelliottia_amnigena_S13_bc13__testmultiplegenomes.RAST.CDS.3034 | -
2-C-methyl-D-erythritol 4-phosphate cytidylyltransferase | 2-C-methyl-D-erythritol 4-phosphate + CTP + proton -> 4-(cytidine 5-diphospho)-2-C-methyl-D-erythritol + Diphosphate | cytosol | 2.7.7.60 | Lelliottia_amnigena_S13_bc13__testmultiplegenomes.RAST.CDS.4985 | -
4-(cytidine 5-diphospho)-2-C-methyl-D-erythritol kinase | 4-(cytidine 5-diphospho)-2-C-methyl-D-erythritol + ATP -> 2-phospho-4-(cytidine 5-diphospho)-2-C-methyl-D-erythritol + ADP + proton | cytosol | 2.7.1.148 | Lelliottia_amnigena_S13_bc13__testmultiplegenomes.RAST.CDS.907 or Lelliottia_amnigena_S13_bc13__testmultiplegenomes.RAST.CDS.906 | -
2-C-methyl-D-erythritol 2,4-cyclodiphosphate synthase | 2-phospho-4-(cytidine 5-diphospho)-2-C-methyl-D-erythritol -> 2-C-methyl-D-erythritol 2,4-cyclodiphosphate + CMP | cytosol | 4.6.1.12 | Lelliottia_amnigena_S13_bc13__testmultiplegenomes.RAST.CDS.4986 | -
2C-methyl-D-erythritol 2,4 cyclodiphosphate dehydratase | 2-C-methyl-D-erythritol 2,4-cyclodiphosphate + Nicotinamide adenine dinucleotide - reduced -> 1-hydroxy-2-methyl-2-(E)-butenyl 4-diphosphate + Water + Nicotinamide adenine dinucleotide | cytosol | - | - | -
1-hydroxy-2-methyl-2-(E)-butenyl 4-diphosphate reductase (dmpp) | 1-hydroxy-2-methyl-2-(E)-butenyl 4-diphosphate + proton + Nicotinamide adenine dinucleotide - reduced -> Dimethylallyl diphosphate + Water + Nicotinamide adenine dinucleotide | cytosol | 1.17.1.2 | Lelliottia_amnigena_S13_bc13__testmultiplegenomes.RAST.CDS.3177 | -
isopentenyl-diphosphateNAD(P)+ oxidoreductase | 1-hydroxy-2-methyl-2-(E)-butenyl 4-diphosphate + proton + Nicotinamide adenine dinucleotide phosphate - reduced -> Water + Isopentenyl diphosphate + Nicotinamide adenine dinucleotide phosphate | cytosol | - | Lelliottia_amnigena_S13_bc13__testmultiplegenomes.RAST.CDS.3177 | -
geranylgeranyltranstransferase | 2-trans,6-trans,10-trans-geranylgeranyl diphosphate(3-) + Isopentenyl diphosphate -> all-trans-Pentaprenyl diphosphate + Diphosphate | cytosol | 2.5.1.81 | Lelliottia_amnigena_S13_bc13__testmultiplegenomes.RAST.CDS.4516 | -
trans-pentaprenyltranstransferase | Isopentenyl diphosphate + all-trans-Pentaprenyl diphosphate -> all-trans-Hexaprenyl diphosphate + Diphosphate | cytosol | 2.5.1.- | Lelliottia_amnigena_S13_bc13__testmultiplegenomes.RAST.CDS.4516 | -
trans-hexaprenyltranstransferase | all-trans-Hexaprenyl diphosphate + Isopentenyl diphosphate -> all-trans-Heptaprenyl diphosphate + Diphosphate | cytosol | 2.5.1.- | Lelliottia_amnigena_S13_bc13__testmultiplegenomes.RAST.CDS.4516 | -
di-trans,poly-cis-Decaprenyl-diphosphate:isopentenyl-diphosphate | 7 Isopentenyl diphosphate + trans,trans,cis-Geranylgeranyl diphosphate -> 7 Diphosphate + Undecaprenyl diphosphate | cytosol | - | - | -
1-Deoxy-D-xylulose kinase | ATP + 1-deoxy-D-xylulose -> ADP + 1-deoxy-D-xylulose 5-phosphate + proton | cytosol | 2.7.1 | Lelliottia_amnigena_S13_bc13__testmultiplegenomes.RAST.CDS.3669 | -
solanesyl-diphosphate:4-hydroxybenzoate nonaprenyltransferase | 4-hydroxybenzoate + all-trans-Nonaprenyl diphosphate; solanesyl diphosphate <-> Nonaprenyl-4-hydroxybenzoate + Diphosphate | cytosol | - | Lelliottia_amnigena_S13_bc13__testmultiplegenomes.RAST.CDS.3570 | -

Subsystem: Terpenoid backbone biosynthesis